# RNA processing > RNA surveillance > exosome complex > associated co-factor activities > SUPERKILLER (SKI) regulation complex > associated EXO9 interaction GTPase (SKI7)

Organism: Schrenkiella parvula
Source: MapMan bin assignment (PLAZA 5.0)

Genes assigned to this bin (1):
- Sp6g32810

Identifier: 16.4.1.2.6.4
Parent bin: RNA processing > RNA surveillance > exosome complex > associated co-factor activities > SUPERKILLER (SKI) regulation complex
